Riboflavin biosynthesis in Actinidia chinensis var. chinensis

Class: Cofactor biosynthesis. Proteins placed by automatic annotation (unreviewed entries).

Sub-pathway: 2-hydroxy-3-oxobutyl phosphate from D-ribulose 5-phosphate
Step 1 of 1: 3,4-dihydroxy-2-butanone-4-phosphate synthase (EC 4.1.99.12). Genes: CEY00_Acc07970 (A0A2R6RDB1)
  D-ribulose 5-phosphate = (2S)-2-hydroxy-3-oxobutyl phosphate + formate + H(+) [RHEA:18457]

Sub-pathway: 5-amino-6-(D-ribitylamino)uracil from GTP
Step 1 of 4: GTP cyclohydrolase II (EC 3.5.4.25). Genes: CEY00_Acc25894 (A0A2R6PQ35), CEY00_Acc07485 (A0A2R6RC84), CEY00_Acc05415 (A0A2R6RJF4)
  GTP + 4 H2O = 2,5-diamino-6-hydroxy-4-(5-phosphoribosylamino)-pyrimidine + formate + 2 phosphate + 3 H(+) [RHEA:23704]
Step 3 of 4: 5-amino-6-(5-phosphoribosylamino)uracil reductase (EC 1.1.1.193). Genes: CEY00_Acc27400 (A0A2R6PKD1)
  5-amino-6-(5-phospho-D-ribitylamino)uracil + NADP(+) = 5-amino-6-(5-phospho-D-ribosylamino)uracil + NADPH + H(+) [RHEA:17845]
  5-amino-6-(5-phospho-D-ribosylamino)uracil + H2O = 5,6-diaminouracil + D-ribose 5-phosphate [RHEA:55020]
  2,5-diamino-6-hydroxy-4-(5-phosphoribosylamino)-pyrimidine + H2O = 2,5,6-triamino-4-hydroxypyrimidine + D-ribose 5-phosphate [RHEA:23436]

Sub-pathway: riboflavin from 2-hydroxy-3-oxobutyl phosphate and 5-amino-6-(D-ribitylamino)uracil
Step 1 of 2: 6,7-dimethyl-8-ribityllumazine synthase (EC 2.5.1.78). Genes: CEY00_Acc00380 (A0A2R6S0H6)
  (2S)-2-hydroxy-3-oxobutyl phosphate + 5-amino-6-(D-ribitylamino)uracil = 6,7-dimethyl-8-(1-D-ribityl)lumazine + phosphate + 2 H2O + H(+) [RHEA:26152]

Not placed at a step:
Other members. Genes: CEY00_Acc09128 (A0A2R6R9S5)
